Ubiquinone and other terpenoid-quinone biosynthesis - Lacibacter sediminis
KEGG pathway lacs00130
Organism: Lacibacter sediminis (Prokaryotes > Bacteria > Bacteroidota > Lacibacter)
Projected from a reference pathway through KEGG orthologs, so not all of it need apply to this organism.
Class: Metabolism > Metabolism of cofactors and vitamins

Menaquinone biosynthesis, futalosine pathway (module M00930, complete in this genome):
1. Chorismate => 3-[(1-Carboxyvinyl)oxy]benzoate. Chorismate <=> 3-[(1-Carboxyvinyl)oxy]benzoate + H2O (R10666, EC 4.2.1.151). Catalysed by chorismate dehydratase: H4075_08855.
2. 3-[(1-Carboxyvinyl)oxy]benzoate => 6-Amino-6-deoxyfutalosine. S-Adenosyl-L-methionine + 3-[(1-Carboxyvinyl)oxy]benzoate + H2O <=> 6-Amino-6-deoxyfutalosine + L-Methionine + HCO3- (R10667, EC 2.5.1.120). Catalysed by aminodeoxyfutalosine synthase: mqnE (H4075_09750).
3. 6-Amino-6-deoxyfutalosine => Futalosine. 6-Amino-6-deoxyfutalosine + H2O <=> Futalosine + Ammonia (R10695, EC 3.5.4.40). Catalysed by aminodeoxyfutalosine deaminase: H4075_18930.
4. Futalosine => Dehypoxanthine futalosine. Futalosine + H2O <=> Dehypoxanthine futalosine + Hypoxanthine (R08587, EC 3.2.2.26). Catalysed by futalosine hydrolase: mqnB (H4075_04065).
5. Dehypoxanthine futalosine => Cyclic dehypoxanthine futalosine. Dehypoxanthine futalosine + S-Adenosyl-L-methionine <=> Cyclic dehypoxanthine futalosine + 5'-Deoxyadenosine + L-Methionine (R08588, EC 1.21.98.1). Catalysed by cyclic dehypoxanthinyl futalosine synthase: mqnC (H4075_21390).
6. Cyclic dehypoxanthine futalosine => 1,4-Dihydroxy-6-naphthoate. Cyclic dehypoxanthine futalosine <=> 1,4-Dihydroxy-6-naphthoate + Glycerone (R08589, EC 4.1.99.29). Catalysed by 5,8-dihydroxy-2-naphthoate synthase: H4075_04060.

Further reactions:
* 1,4-Dihydroxy-2-naphthoyl-CoA => 1,4-Dihydroxy-2-naphthoate. 1,4-Dihydroxy-2-naphthoyl-CoA + H2O <=> 1,4-Dihydroxy-2-naphthoate + CoA (R07262, EC 3.1.2.28). Catalysed by 1,4-dihydroxy-2-naphthoyl-CoA hydrolase: H4075_09160.
* 4-Hydroxybenzoate + all-trans-Polyprenyl diphosphate => 4-Hydroxy-3-polyprenylbenzoate. all-trans-Polyprenyl diphosphate + 4-Hydroxybenzoate <=> 4-Hydroxy-3-polyprenylbenzoate + Diphosphate (R05000, EC 2.5.1.39). Catalysed by 4-hydroxybenzoate polyprenyltransferase: H4075_14285.
* 2-Methoxy-6-all-trans-polyprenyl-1,4-benzoquinol => 5-Methoxy-2-methyl-3-(all-trans-polyprenyl)benzene-1,4-diol. S-Adenosyl-L-methionine + 2-Methoxy-6-all-trans-polyprenyl-1,4-benzoquinol <=> S-Adenosyl-L-homocysteine + 5-Methoxy-2-methyl-3-(all-trans-polyprenyl)benzene-1,4-diol (R09737, EC 2.1.1.201). Catalysed by demethylmenaquinone methyltransferase / 2-methoxy-6-polyprenyl-1,4-benzoquinol methylase: ubiE (H4075_17390).
* Demethylmenaquinol => Menaquinol. Demethylmenaquinol + S-Adenosyl-L-methionine <=> Menaquinol + S-Adenosyl-L-homocysteine (R09736, EC 2.1.1.163). Catalysed by demethylmenaquinone methyltransferase / 2-methoxy-6-polyprenyl-1,4-benzoquinol methylase: ubiE.
* 4-Hydroxy-3-polyprenylbenzoate => 2-Polyprenylphenol. 2-Polyprenylphenol + CO2 <=> 4-Hydroxy-3-polyprenylbenzoate (R04985, EC 4.1.1.98). Catalysed by 4-hydroxy-3-polyprenylbenzoate decarboxylase: H4075_10135; flavin prenyltransferase: H4075_07810.
* 3-(4-Hydroxyphenyl)pyruvate => Homogentisate. 3-(4-Hydroxyphenyl)pyruvate + Oxygen <=> Homogentisate + CO2 (R02521, EC 1.13.11.27). Catalysed by 4-hydroxyphenylpyruvate dioxygenase: hppD (H4075_16505).
* 2-Polyprenyl-6-methoxy-1,4-benzoquinone + S-Adenosyl-L-methionine <=> 2-Polyprenyl-3-methyl-6-methoxy-1,4-benzoquinone + S-Adenosyl-L-homocysteine (R08774). Catalysed by demethylmenaquinone methyltransferase / 2-methoxy-6-polyprenyl-1,4-benzoquinol methylase: ubiE.

Modules complete in this genome:
* Menaquinone biosynthesis, futalosine pathway (M00930)
